L-alanine degradation via dehydrogenase pathway in Streptomyces gilvosporeus

Class: Amino-acid degradation. Proteins placed by automatic annotation (unreviewed entries).

Sub-pathway: NH(3) and pyruvate from L-alanine
Step 1 of 1: alanine dehydrogenase (EC 1.4.1.1). Genes: B1H19_10870 (A0A1V0U2E6)
  L-alanine + NAD(+) + H2O = pyruvate + NH4(+) + NADH + H(+) [RHEA:18405]
